One subsystem of 16bestgem Chordaria linearis, a genome-scale metabolic model of Chordaria linearis: 4 reactions and 17 genes.

reaction | equation | compartment | EC | gene rule | PMID
alpha-D-Glucose 1-phosphate 1,6-phosphomutase | α-D-glucopyranose 1-phosphate <-> D-glucopyranose 6-phosphate | cytosol | - | (C_linearis_contig50_11820_1) or (C_linearis_contig27_6724_1) or (C_linearis_contig24_6169_1) or (C_linearis_contig11_1223_1) or (C_linearis_contig2_4729_1) | -
RXN-761 | ADP-α-D-glucose + D-glucopyranose 6-phosphate -> α,α-trehalose 6-phosphate + ADP + H+ | cytosol | - | (C_linearis_contig18_4260_1) or (C_linearis_contig52_12153_1) or (C_linearis_contig111_1482_1) or (C_linearis_contig65_13849_1) or (C_linearis_contig37_9411_1) | -
Trehalose-6-phosphate phosphohydrolase | α,α-trehalose 6-phosphate + H2O -> α,α-trehalose + phosphate | cytosol | - | (C_linearis_contig52_12153_1) or (C_linearis_contig18_4260_1) or (C_linearis_contig116_1664_1) or (C_linearis_contig111_1482_1) or (C_linearis_contig65_13849_1) or (C_linearis_contig79_15381_1) or (C_linearis_contig37_9411_1) or (C_linearis_contig10_474_1) or (C_linearis_contig77_15331_1) or (C_linearis_contig111_1482_1 and C_linearis_contig10_474_1) or (C_linearis_contig8_15557_1 and C_linearis_contig63_13614_1) | -
RXN-18777 | a (1→4)-α-D-glucan -> a GlgE-glycogen | cytosol | - | C_linearis_contig11_1375_1 | -

Genes: C_linearis_contig50_11820_1, C_linearis_contig27_6724_1, C_linearis_contig24_6169_1, C_linearis_contig11_1223_1, C_linearis_contig2_4729_1, C_linearis_contig11_1375_1, C_linearis_contig18_4260_1, C_linearis_contig52_12153_1, C_linearis_contig111_1482_1, C_linearis_contig65_13849_1, C_linearis_contig37_9411_1, C_linearis_contig116_1664_1, C_linearis_contig79_15381_1, C_linearis_contig10_474_1, C_linearis_contig77_15331_1, C_linearis_contig8_15557_1, C_linearis_contig63_13614_1

Subsystem: glycogen biosynthesis III (from alpha-maltose 1-phosphate)